Canavanine biosynthesis

Organism: Arachis ipaensis
Source: Plant Reactome R-AIP-1119444; GO: amino acid biosynthetic process (GO:0008652)

Inferred computationally, by protein orthology, from the curated rice pathway; names of forms and residue numbers follow that pathway's proteins.

Parent pathway: Amino acid biosynthesis

Steps in order:

1. L-canaline+carbamoyl-phosphate->O-ureidohomoserine+phosphate
Equation: L-canaline + CAP → O-ureidohomoserine + Pi
Compartment: cytosol
Catalyst: Ornithine carbamoyltransferase, ornithine carbamoyltransferase activity (EC 2.1.3.3)
Where:
  CAP = carbamoyl phosphate(2-)
  Ornithine carbamoyltransferase = any of Homologues of aspartate carbamoyltransferase (LOC_OS08G15030.1), Araip.C1RZ2
  Homologues of aspartate carbamoyltransferase (LOC_OS08G15030.1) = any of Araip.K7ZDH, Araip.Z5HGV
Next: step 2

2. O-ureidohomoserine+L-aspartate+ATP->canavaninosuccinate+AMP+diphosphate
Equation: O-ureidohomoserine + L-Asp + ATP → canavaninosuccinate + AMP + PPi
Compartment: cytosol
Catalyst: Araip.ZW9IU, argininosuccinate synthase activity (EC 6.3.4.5)
Where:
  L-Asp = L-aspartate(1-)
Next: step 3

3. canavaninosuccinate->canavanine+fumarate
Equation: canavaninosuccinate → canavanine + FUMA
Compartment: cytosol
Catalyst: Araip.XE7B2, argininosuccinate lyase activity (EC 4.3.2.1)
Where:
  canavanine = L-canavanine
  FUMA = fumarate(2-)

Participating genes (5): Araip.C1RZ2, Araip.K7ZDH, Araip.XE7B2, Araip.Z5HGV, Araip.ZW9IU